EMBL GEMs Amycolatopsis mediterranei U32: genome-scale metabolic model of Amycolatopsis mediterranei U32
Built automatically with CarveMe from the RefSeq genome (Machado et al. 2018, PMID 30192979).

The model has 1900 reactions, 1313 metabolites and 1228 genes. Metabolites by compartment: cytosol 921, periplasm 197, extracellular space 195.
The model file names no subsystems; reactions are grouped by the subsystem or pathway that their identifiers have in BiGG, VMH, KEGG or MetaCyc, so a group may be only a fragment of its pathway.

Subsystems (reactions, genes):
- Exchange and demand reactions: 197, 0
- Transport, Inner Membrane: 155, 98
- Cofactor and Prosthetic Group Biosynthesis: 132, 143
- Cell Envelope Biosynthesis: 120, 59
- Alternate Carbon Metabolism: 109, 128
- Nucleotide Salvage Pathway: 107, 82
- Transport: 96, 105
- Glycerophospholipid metabolism: 92, 24
- Transport, Outer Membrane Porin: 68, 2
- Membrane Lipid Metabolism: 51, 43
- Arginine and proline metabolism: 44, 56
- Transport, extracellular: 41, 33
- Inorganic Ion Transport and Metabolism: 31, 26
- Murein Recycling: 26, 22
- Aromatic Compounds Degradation, Toluene Pathway: 25, 8
- Purine and Pyrimidine Biosynthesis: 25, 28
- Glycolysis / Gluconeogenesis: 24, 41
- Reactions with no subsystem: 24, 19
- Methionine Metabolism: 20, 19
- Valine, leucine, and isoleucine metabolism: 19, 24
- Tyrosine, Tryptophan, and Phenylalanine Metabolism: 19, 24
- Oxidative Phosphorylation: 17, 40
- Histidine metabolism: 16, 21
- PHAs Metabolism: 14, 2
- Aromatic Compounds Degradation, B Ketoadipate pathway: 13, 13
- Aromatic Compound degradation: 13, 13
- Pyruvate metabolism: 13, 18
- Membrane Metabolism: 13, 7
- Threonine and Lysine Metabolism: 13, 20
- Transport, Outer Membrane: 12, 3
- Citric Acid Cycle: 12, 22
- Amino acids and related molecules: 12, 10
- Carbohydrates and related molecules: 12, 7
- Fatty Acid Metabolism: 12, 8
- Folate Metabolism: 12, 14
- Pentose phosphate pathway: 10, 14
- Murein Biosynthesis: 10, 6
- Alanine and Aspartate Metabolism: 9, 13
- Glycine and Serine Metabolism: 9, 17
- Cysteine Metabolism: 8, 21
- Redox Metabolism: 8, 12
- 4 hydroxyphenylacetate catabolism: 7, 6
- Vitamins and Cofactor Biosynthesis: 7, 5
- Nitrogen metabolism: 7, 7
- Phosphate and sulfur: 7, 1
- Anaplerotic Reactions: 7, 12
- Lipids: 6, 7
- Lysine metabolism: 6, 9
- Fatty acid activation: 6, 10
- Xylan Metabolism: 6, 4
- Glutamate metabolism: 6, 11
- Sulfur metabolism: 5, 3
- Methylglyoxal Metabolism: 5, 10
- Polyprenyl Metabolism: 5, 2
- Valine, leucine and isoleucine degradation: 5, 4
- Glucan Metabolism: 5, 4
- Pentose and glucuronate interconversions: 4, 4
- TCA cycle: 4, 7
- Other Amino Acid Metabolism: 4, 6
- Starch and sucrose metabolism: 4, 5
- Fructose and mannose metabolism: 4, 4
- Galactose metabolism: 4, 3
- Glyoxylate Metabolism: 4, 4
- Glycolysis: 3, 2
- Aromatic Acid Breakdown: 3, 4
- Fatty Acid Degradation: 3, 11
- Riboflavin metabolism: 3, 5
- Propanoate metabolism: 3, 10
- Nucleotide Metabolism: 3, 3
- Amino Acid Metabolism: 3, 6
- Glycerolipid metabolism: 3, 4
- Glycine, serine and threonine metabolism: 3, 5
- Pyrimidine metabolism: 3, 2
- Membrane bioenergetics: 3, 4
- Central Metabolism: 3, 7
- Putative Transporters: 3, 2
- Glycine, serine, alanine, and threonine metabolism: 3, 4
- Energy Metabolism: 3, 2
- Fatty acid synthesis: 3, 2
- Mannan Metabolism: 3, 1
- Purine synthesis: 2, 1
- Purine metabolism: 2, 3
- Alternate Carbon and Nitrogen source, Amines and Polyamines Metabolism: 2, 2
- Butanoate metabolism: 2, 3
- Folate biosynthesis: 2, 1
- Respiratory chain: 2, 3
- Glyoxylate and dicarboxylate metabolism: 2, 3
- Glutathione metabolism: 2, 3
- Tyrosine metabolism: 2, 3
- Channel-type facilitator: 2, 2
- Laminarine Metabolism: 2, 3
- Mannitol Metabolism: 2, 1
- Sugar Metabolism: 2, 2
- NAD Metabolism: 2, 1
- Biomass and maintenance functions: 2, 3
- Gluconeogenesis: 2, 4
- Respiration: 2, 2
- Cofactor Metabolism: 2, 2
- Benzoate degradation: 1, 2
- Aminosugars metabolism: 1, 1
- Vitamins & Cofactor Biosynthesis: 1, 1
- Transport of unknown mechanism: 1, 0
- Thiamine metabolism: 1, 1
- IMP Biosynthesis: 1, 3
- Ubiquinone Biosynthesis: 1, 1
- ATP-driven transport: 1, 3
- Urea cycle/amino group metabolism: 1, 1
- Transport, ABC system: 1, 3
- UTP/CTP de novo Synthesis: 1, 1
- Cellulose Metabolism: 1, 1
- Methane metabolism: 1, 2
- Wood Ljungadhl Pathway: 1, 2
- One carbon pool by folate: 1, 2
- Fatty acid elongation: 1, 2
- Inositol phosphate metabolism: 1, 2
- 1 2 Propanediol Catabolism: 1, 1
- Inositol Metabolism: 1, 2
- Nicotinate and nicotinamide metabolism: 1, 1
- Other: 1, 0
- CoA Biosynthesis: 1, 1
- Vitamin B6 metabolism: 1, 2
- Pyridoxine Metabolism: 1, 1
- Alternate Carbon source: 1, 0
- Nucleotides: 1, 2
- Secondary transporters: 1, 0
- Oxidoreduction of electron transfer metabolites: 1, 1
- Sulfur Cysteine and methionine metabolism: 1, 0
- Cofactor and Prosthetic Group Metabolism: 1, 5
- Tryptophan metabolism: 1, 3
- Aminosugar metabolism: 1, 3

Biomass reaction Biomass reaction: 0.000215957 10-Formyltetrahydrofolate + 0.497466 L-Alanine + 0.000215957 S-Adenosyl-L-methionine + 0.286451 L-Arginine + 0.233442 L-Asparagine + 0.233442 L-Aspartate + 52.4155 ATP + 0.00504062 Calcium + 0.00504062 Chloride + 0.000557809 Coenzyme A + 9.68419e-05 Co2+ + 0.129292 CTP + 0.000686609 Cu2+ + 0.0886878 L-Cysteine + 0.0253397 DATP + 0.0261638 DCTP + 0.0261638 DGTP + 0.0253397 DTTP + 0.000215957 Flavin adenine dinucleotide oxidized + 0.00650293 Fe2+ + 0.00756142 Fe3+ + 0.254849 L-Glutamine + 0.254849 L-Glutamate + 0.59329 Glycine + 0.208303 GTP + 47.0666 H2O + 0.0917461 L-Histidine + 0.281354 L-Isoleucine + 0.189029 Potassium + 0.436303 L-Leucine + 0.332324 L-Lysine + 0.148832 L-Methionine + 0.00840103 Magnesium + 0.000215957 5,10-Methylenetetrahydrofolate + 0.000669178 Mn2+ + 9.68419e-05 Menaquinol 8 + 0.00177318 Nicotinamide adenine dinucleotide + 0.000432883 Nicotinamide adenine dinucleotide phosphate + 0.179414 L-Phenylalanine + 0.214074 L-Proline + 0.000215957 Pyridoxal 5'-phosphate + 0.000215957 Riboflavin + 0.208977 L-Serine + 0.004201 Sulfate + 0.000215957 5,6,7,8-Tetrahydrofolate + 0.000215957 Thiamine diphosphate + 0.245675 L-Threonine + 0.0550478 L-Tryptophan + 0.133541 L-Tyrosine + 0.0968419 Undecaprenyl-diphospho-N-acetylmuramoyl-(N-acetylglucosamine)-L-ala-D-glu-meso-2,6-diaminopimeloyl-D-ala-D-ala + 0.139553 UTP + 0.409798 L-Valine + 0.000330231 Zinc => 52.2462 ADP + 52.2462 H+ + 52.242 Phosphate + 0.749462 Diphosphate